Tyrosine metabolism in unclassified Elusimicrobia (metagenomic species pangenome msp_1853)
Subsystem of Gut microbiome atlas model msp_1853, a genome-scale metabolic model of unclassified Elusimicrobia (metagenomic species pangenome msp_1853). It holds 5 reactions.
The model file names no subsystems; reactions are grouped by the subsystem or pathway that their identifiers have in BiGG, VMH, KEGG or MetaCyc, so a group may be only a fragment of its pathway.

1. 4-hydroxyphenylacetate,NADPH:oxygen oxidoreductase (1-hydroxylating), EC 1.14.13.18
   NADPH + O2 + H+ + 4-Hydroxyphenylacetate → H2O + NADP + Homogentisate  (cytosol)

2. Homogentisate:oxygen 1,2-oxidoreductase (decyclizing), EC 1.13.11.5
   O2 + Homogentisate → H+ + 4-Maleylacetoacetate  (cytosol)

3. 4-Maleylacetoacetate cis-trans-isomerase, EC 5.2.1.2
   4-Maleylacetoacetate ⇌ Fumarylacetoacetate  (cytosol)

4. 4-Fumarylacetoacetate fumarylhydrola, EC 3.7.1.2
   H2O + Fumarylacetoacetate → H+ + Fumarate + Acetoacetate  (cytosol)

5. 3,4-Dihydroxyphenylethyleneglycol:NAD+ oxidoreductase, EC 1.1.1.1
   NADH + H+ + 3,4-Dihydroxymandelaldehyde → NAD + 3,4-Dihydroxyphenylethyleneglycol  (cytosol)